# O-Antigen nucleotide sugar biosynthesis - Rhodococcus aetherivorans
KEGG pathway rav00541
Organism: Rhodococcus aetherivorans (Prokaryotes > Bacteria > Actinomycetota > Rhodococcus)
The steps and any description are KEGG's general ones. This genome's genes are matched to them by orthology.
Class: Metabolism > Glycan biosynthesis and metabolism

dTDP-L-Rha biosynthesis, Glc-1P => dTDP-L-Rha (module M00793, complete in this genome)
1) D-Glucose 1-phosphate => dTDP-glucose. dTTP + D-Glucose 1-phosphate <=> Diphosphate + dTDP-glucose (R02328, EC 2.7.7.24). Catalysed by glucose-1-phosphate thymidylyltransferase: AAT18_01600.
2) dTDP-glucose => dTDP-4-oxo-6-deoxy-D-glucose. dTDP-glucose <=> dTDP-4-oxo-6-deoxy-D-glucose + H2O (R06513, EC 4.2.1.46). Catalysed by dTDP-glucose 4,6-dehydratase: AAT18_01605.
3) dTDP-4-oxo-6-deoxy-D-glucose <=> dTDP-4-dehydro-beta-L-rhamnose (R06514, EC 5.1.3.13). Catalysed by dTDP-4-dehydrorhamnose 3,5-epimerase: AAT18_07515.
4) dTDP-4-dehydro-beta-L-rhamnose => dTDP-L-rhamnose. dTDP-L-rhamnose + NADP+ <=> dTDP-4-dehydro-beta-L-rhamnose + NADPH + H+ (R02777, EC 1.1.1.133). Catalysed by dTDP-4-dehydrorhamnose reductase: AAT18_17260.

GDP-L-Fuc biosynthesis, GDP-Man => GDP-L-Fuc (module M01016, complete in this genome)
1) GDP-mannose => GDP-4-dehydro-6-deoxy-D-mannose. GDP-mannose <=> GDP-4-dehydro-6-deoxy-D-mannose + H2O (R00888, EC 4.2.1.47). Catalysed by GDPmannose 4,6-dehydratase: AAT18_07405.
2) GDP-4-dehydro-6-deoxy-D-mannose => GDP-L-fucose. GDP-L-fucose + NADP+ <=> GDP-4-dehydro-6-deoxy-D-mannose + NADPH + H+ (R05692, EC 1.1.1.271). Catalysed by GDP-L-fucose synthase: AAT18_07410.

Further reactions
UDP-glucose => UDP-glucuronate. UDP-glucose + H2O + 2 NAD+ <=> UDP-glucuronate + 2 NADH + 2 H+ (R00286, EC 1.1.1.22). Catalysed by UDPglucose 6-dehydrogenase: AAT18_20985, AAT18_21000.
Sedoheptulose 7-phosphate <=> D-glycero-beta-D-manno-Heptose 7-phosphate (R05645, EC 5.3.1.28). Catalysed by D-sedoheptulose 7-phosphate isomerase: AAT18_02905.
D-Glucose 1-phosphate <=> CDP-glucose. CTP + D-Glucose 1-phosphate <=> Diphosphate + CDP-glucose (R00956, EC 2.7.7.33). Catalysed by glucose-1-phosphate cytidylyltransferase: AAT18_07530.
CDP-4-dehydro-6-deoxy-D-glucose => CDP-4-dehydro-3,6-dideoxy-D-glucose. CDP-4-dehydro-3,6-dideoxy-D-glucose + NAD+ + H2O <=> CDP-4-dehydro-6-deoxy-D-glucose + NADH + H+ (R03391, EC 1.17.1.1). Catalysed by CDP-4-dehydro-6-deoxyglucose reductase, E1: AAT18_24990.
CDP-4-dehydro-6-deoxy-D-glucose => CDP-4-dehydro-3,6-dideoxy-D-glucose. CDP-4-dehydro-3,6-dideoxy-D-glucose + NADP+ + H2O <=> CDP-4-dehydro-6-deoxy-D-glucose + NADPH + H+ (R03392, EC 1.17.1.1). Catalysed by CDP-4-dehydro-6-deoxyglucose reductase, E1: AAT18_24990.
Sedoheptulose 7-phosphate <=> D-glycero-alpha-D-manno-Heptose 7-phosphate (R09769, EC 5.3.1.28). Catalysed by D-sedoheptulose 7-phosphate isomerase: AAT18_02905.
D-Mannose 1-phosphate <=> GDP-mannose. GTP + D-Mannose 1-phosphate <=> Diphosphate + GDP-mannose (R00885, EC 2.7.7.13). Catalysed by mannose-1-phosphate guanylyltransferase: AAT18_17250, AAT18_21010.
D-Glucose 1-phosphate <=> UDP-glucose. UTP + D-Glucose 1-phosphate <=> Diphosphate + UDP-glucose (R00289, EC 2.7.7.9). Catalysed by UTP--glucose-1-phosphate uridylyltransferase: AAT18_06985, AAT18_20995.
N-Acetyl-alpha-D-glucosamine 1-phosphate => UDP-N-acetyl-alpha-D-glucosamine. UTP + N-Acetyl-alpha-D-glucosamine 1-phosphate <=> Diphosphate + UDP-N-acetyl-alpha-D-glucosamine (R00416, EC 2.7.7.23). Catalysed by bifunctional UDP-N-acetylglucosamine pyrophosphorylase / glucosamine-1-phosphate N-acetyltransferase: glmU (AAT18_07345).

Modules complete in this genome
dTDP-L-Rha biosynthesis, Glc-1P => dTDP-L-Rha (M00793)
GDP-L-Fuc biosynthesis, GDP-Man => GDP-L-Fuc (M01016)
